Cyanoamino acid metabolism - Cyclobacterium marinum
KEGG pathway cmr00460
Organism: Cyclobacterium marinum (Prokaryotes > Bacteria > Bacteroidota > Cyclobacterium)
The steps and any description are KEGG's general ones. This genome's genes are matched to them by orthology.
Class: Metabolism > Metabolism of other amino acids

Reactions
* L-Aspartate => L-Asparagine. ATP + L-Aspartate + Ammonia <=> AMP + Diphosphate + L-Asparagine (R00483, EC 6.3.1.1). Catalysed by aspartate--ammonia ligase: Cycma_2861.
* L-Asparagine => L-Aspartate. L-Asparagine + H2O <=> L-Aspartate + Ammonia (R00485, EC 3.5.1.1). Catalysed by L-asparaginase: Cycma_3245.
* 3-Cyano-L-alanine => gamma-Glutamyl-beta-cyanoalanine. 3-Cyano-L-alanine + L-Glutamate <=> gamma-Glutamyl-beta-cyanoalanine + H2O (R03970, EC 2.3.2.2). Catalysed by gamma-glutamyltranspeptidase / glutathione hydrolase: Cycma_2969, Cycma_4427.
* 3-Aminopropiononitrile => gamma-Glutamyl-beta-aminopropiononitrile. 3-Aminopropiononitrile + L-Glutamate <=> gamma-Glutamyl-beta-aminopropiononitrile + H2O (R03971, EC 2.3.2.2). Catalysed by gamma-glutamyltranspeptidase / glutathione hydrolase: Cycma_2969, Cycma_4427.
* Glycine <=> L-Serine. 5,10-Methylenetetrahydrofolate + Glycine + H2O <=> Tetrahydrofolate + L-Serine (R00945, EC 2.1.2.1). Catalysed by glycine hydroxymethyltransferase: Cycma_1102.
